XMP biosynthesis via de novo pathway in Nocardioides zeae

Class: Purine metabolism. Proteins placed by automatic annotation (unreviewed entries).

Sub-pathway: XMP from IMP
Step 1 of 1: IMP dehydrogenase (EC 1.1.1.205). Genes: guaB (G3T38_10045, A0A6P0HK29)
  IMP + NAD(+) + H2O = XMP + NADH + H(+) [RHEA:11708]
